# Nonribosomal peptide structures - Janibacter melonis
KEGG pathway jme01054
Organism: Janibacter melonis (Prokaryotes > Bacteria > Actinomycetota > Janibacter)
Projected from a reference pathway through KEGG orthologs, so not all of it need apply to this organism.
Class: Metabolism > Metabolism of terpenoids and polyketides

Genes
  EEW87_003315: amino acid racemase [K01779; EC 5.1.1.13]
  EEW87_007925: amino acid racemase [K01779; EC 5.1.1.13]

Compounds on the reference map, across all species
L-Serine; Viomycin; Bleomycin B2; Microcystin LR; Gramicidin S; Pristinamycin IA; Mycosubtilin; Tyrocidine; Fengycin; Surfactin; Lichenysin D; Iturin A; Bacillomycin D; Syringomycin; Bacitracin A; Aminomalonyl-[acp]; Colibactin
